Lysine metabolism in Pantoea alhagi LTYR 11Z
Subsystem of EMBL GEMs Pantoea alhagi LTYR 11Z, a genome-scale metabolic model of Pantoea alhagi LTYR 11Z. It holds 6 reactions and 6 genes.
The model file names no subsystems; reactions are grouped by the subsystem or pathway that their identifiers have in BiGG, VMH, KEGG or MetaCyc, so a group may be only a fragment of its pathway.

1. Lysine oxygenase, EC 1.13.12.2
   L-Lysine + O2 -> CO2 + H+ + H2O + 5-Aminopentanamide  (cytosol)

2. APENTAMAH, EC 3.5.1.30
   H2O + 5-Aminopentanamide -> 5-Aminopentanoate + Ammonia  (cytosol)
   Genes: WP_085067640.1

3. 5-aminopentanoate:2-oxoglutarate aminotransferase, EC 2.6.1.48
   2-Oxoglutarate + 5-Aminopentanoate <-> L-Glutamate + 5-Oxopentanoate  (cytosol)
   Genes: WP_085071208.1

4. Glutarate-semialdehyde:NAD+ oxidoreductase, EC 1.2.1.20
   H2O + NAD+ + 5-Oxopentanoate -> 2 H+ + NADH + Glutarate  (cytosol)
   Genes: WP_038627478.1 or WP_085068375.1 or WP_085072178.1

5. Glutaryl-CoA synthetase, EC 6.2.1.6
   ATP + CoA + Glutarate -> ADP + Phosphate + Glutaryl-CoA  (cytosol)
   Genes: WP_085067580.1

6. Glutaryl-CoA dehydrogenase (citosol), EC 1.3.99.7
   FAD + H+ + Glutaryl-CoA -> Crotonoyl-CoA + CO2 + FADH2  (cytosol)

Genes: WP_085067640.1, WP_085071208.1, WP_085067580.1, WP_038627478.1, WP_085068375.1, WP_085072178.1